Organism: Peltaster fructicola. Proteins placed by automatic annotation (unreviewed entries).

Sub-pathway: lanosterol from farnesyl diphosphate
Step 1 of 3: squalene synthase (EC 2.5.1.21). Genes: AMS68_002356 (A0A6H0XQE7)
  2 (2E,6E)-farnesyl diphosphate + NADPH + H(+) = squalene + 2 diphosphate + NADP(+) [RHEA:32295]
  2 (2E,6E)-farnesyl diphosphate + NADH + H(+) = squalene + 2 diphosphate + NAD(+) [RHEA:32299]
Step 2 of 3: squalene monooxygenase (EC 1.14.14.17). Genes: AMS68_005942 (A0A6H0Y0I9)
  squalene + reduced [NADPH--hemoprotein reductase] + O2 = (S)-2,3-epoxysqualene + oxidized [NADPH--hemoprotein reductase] + H2O + H(+) [RHEA:25282]

Pathway: lanosterol biosynthesis (terpene metabolism) in Peltaster fructicola.
